# Fatty acid biosynthesis - Flavobacterium litorale
KEGG pathway flo00061
Organism: Flavobacterium litorale (Prokaryotes > Bacteria > Bacteroidota > Flavobacterium)
Projected from a reference pathway through KEGG orthologs, so not all of it need apply to this organism.
Class: Metabolism > Lipid metabolism

Fatty acid biosynthesis, elongation (module M00083, complete in this genome)
Step 1: Acetyl-[acyl-carrier protein] + Malonyl-[acyl-carrier protein] => Acetoacetyl-[acp]. Acetyl-[acyl-carrier protein] + Malonyl-[acyl-carrier protein] <=> Acetoacetyl-[acp] + CO2 + Acyl-carrier protein (R04355, EC 2.3.1.179). Catalysed by 3-oxoacyl-[acyl-carrier-protein] synthase II: fabF (K1I41_03050).
Step 2: Acetoacetyl-[acp] <=> (3R)-3-Hydroxybutanoyl-[acyl-carrier protein]. (3R)-3-Hydroxybutanoyl-[acyl-carrier protein] + NADP+ <=> Acetoacetyl-[acp] + NADPH + H+ (R04533, EC 1.1.1.100). Catalysed by 3-oxoacyl-[acyl-carrier protein] reductase: fabG (K1I41_10535).
Step 3: (3R)-3-Hydroxybutanoyl-[acyl-carrier protein] <=> But-2-enoyl-[acyl-carrier protein]. (3R)-3-Hydroxybutanoyl-[acyl-carrier protein] <=> But-2-enoyl-[acyl-carrier protein] + H2O (R04428, EC 4.2.1.59). Catalysed by UDP-3-O-[3-hydroxymyristoyl] N-acetylglucosamine deacetylase / 3-hydroxyacyl-[acyl-carrier-protein] dehydratase: K1I41_09945.
Step 4: But-2-enoyl-[acyl-carrier protein] <=> Butyryl-[acp]. Butyryl-[acp] + NAD+ <=> But-2-enoyl-[acyl-carrier protein] + NADH + H+ (R04429, EC 1.3.1.9). Catalysed by enoyl-[acyl-carrier protein] reductase I: K1I41_11015; enoyl-[acyl-carrier protein] reductase II: K1I41_10090. Alternatively: Butyryl-[acp] + NADP+ <=> But-2-enoyl-[acyl-carrier protein] + NADPH + H+ (R04430, EC 1.3.1.10). Catalysed by enoyl-[acyl-carrier protein] reductase I: K1I41_11015.
Step 5: Butyryl-[acp] + Malonyl-[acyl-carrier protein] => 3-Oxohexanoyl-[acp]. Butyryl-[acp] + Malonyl-[acyl-carrier protein] <=> 3-Oxohexanoyl-[acp] + CO2 + Acyl-carrier protein (R04952, EC 2.3.1.179). Catalysed by 3-oxoacyl-[acyl-carrier-protein] synthase II: fabF.
Step 6: 3-Oxohexanoyl-[acp] <=> (3R)-3-Hydroxyhexanoyl-[acyl-carrier protein]. (3R)-3-Hydroxyhexanoyl-[acyl-carrier protein] + NADP+ <=> 3-Oxohexanoyl-[acp] + NADPH + H+ (R04953, EC 1.1.1.100). Catalysed by 3-oxoacyl-[acyl-carrier protein] reductase: fabG.
Step 7: (3R)-3-Hydroxyhexanoyl-[acyl-carrier protein] <=> trans-Hex-2-enoyl-[acp]. (3R)-3-Hydroxyhexanoyl-[acyl-carrier protein] <=> trans-Hex-2-enoyl-[acp] + H2O (R04954, EC 4.2.1.59). Catalysed by UDP-3-O-[3-hydroxymyristoyl] N-acetylglucosamine deacetylase / 3-hydroxyacyl-[acyl-carrier-protein] dehydratase: K1I41_09945.
Step 8: trans-Hex-2-enoyl-[acp] <=> Hexanoyl-[acp]. Hexanoyl-[acp] + NAD+ <=> trans-Hex-2-enoyl-[acp] + NADH + H+ (R04955, EC 1.3.1.9). Catalysed by enoyl-[acyl-carrier protein] reductase I: K1I41_11015; enoyl-[acyl-carrier protein] reductase II: K1I41_10090. Alternatively: Hexanoyl-[acp] + NADP+ <=> trans-Hex-2-enoyl-[acp] + NADPH + H+ (R04956, EC 1.3.1.10). Catalysed by enoyl-[acyl-carrier protein] reductase I: K1I41_11015.
Step 9: Hexanoyl-[acp] + Malonyl-[acyl-carrier protein] => 3-Oxooctanoyl-[acp]. Hexanoyl-[acp] + Malonyl-[acyl-carrier protein] <=> 3-Oxooctanoyl-[acp] + CO2 + Acyl-carrier protein (R04957, EC 2.3.1.179). Catalysed by 3-oxoacyl-[acyl-carrier-protein] synthase II: fabF.
Step 10: 3-Oxooctanoyl-[acp] <=> (3R)-3-Hydroxyoctanoyl-[acyl-carrier protein]. (3R)-3-Hydroxyoctanoyl-[acyl-carrier protein] + NADP+ <=> 3-Oxooctanoyl-[acp] + NADPH + H+ (R04536, EC 1.1.1.100). Catalysed by 3-oxoacyl-[acyl-carrier protein] reductase: fabG.
Step 11: (3R)-3-Hydroxyoctanoyl-[acyl-carrier protein] <=> trans-Oct-2-enoyl-[acp]. (3R)-3-Hydroxyoctanoyl-[acyl-carrier protein] <=> trans-Oct-2-enoyl-[acp] + H2O (R04537, EC 4.2.1.59). Catalysed by UDP-3-O-[3-hydroxymyristoyl] N-acetylglucosamine deacetylase / 3-hydroxyacyl-[acyl-carrier-protein] dehydratase: K1I41_09945.
Step 12: trans-Oct-2-enoyl-[acp] <=> Octanoyl-[acp]. Octanoyl-[acp] + NAD+ <=> trans-Oct-2-enoyl-[acp] + NADH + H+ (R04958, EC 1.3.1.9). Catalysed by enoyl-[acyl-carrier protein] reductase I: K1I41_11015; enoyl-[acyl-carrier protein] reductase II: K1I41_10090. Alternatively: Octanoyl-[acp] + NADP+ <=> trans-Oct-2-enoyl-[acp] + NADPH + H+ (R04959, EC 1.3.1.10). Catalysed by enoyl-[acyl-carrier protein] reductase I: K1I41_11015.
Step 13: Octanoyl-[acp] + Malonyl-[acyl-carrier protein] => 3-Oxodecanoyl-[acp]. Octanoyl-[acp] + Malonyl-[acyl-carrier protein] <=> 3-Oxodecanoyl-[acp] + CO2 + Acyl-carrier protein (R04960, EC 2.3.1.179). Catalysed by 3-oxoacyl-[acyl-carrier-protein] synthase II: fabF.
Step 14: 3-Oxodecanoyl-[acp] <=> (3R)-3-Hydroxydecanoyl-[acyl-carrier protein]. (3R)-3-Hydroxydecanoyl-[acyl-carrier protein] + NADP+ <=> 3-Oxodecanoyl-[acp] + NADPH (R04534, EC 1.1.1.100). Catalysed by 3-oxoacyl-[acyl-carrier protein] reductase: fabG.
Step 15: (3R)-3-Hydroxydecanoyl-[acyl-carrier protein] <=> trans-Dec-2-enoyl-[acp]. (3R)-3-Hydroxydecanoyl-[acyl-carrier protein] <=> trans-Dec-2-enoyl-[acp] + H2O (R04535, EC 4.2.1.59). Catalysed by UDP-3-O-[3-hydroxymyristoyl] N-acetylglucosamine deacetylase / 3-hydroxyacyl-[acyl-carrier-protein] dehydratase: K1I41_09945.
Step 16: trans-Dec-2-enoyl-[acp] <=> Decanoyl-[acp]. Decanoyl-[acp] + NAD+ <=> trans-Dec-2-enoyl-[acp] + NADH + H+ (R04961, EC 1.3.1.9). Catalysed by enoyl-[acyl-carrier protein] reductase I: K1I41_11015; enoyl-[acyl-carrier protein] reductase II: K1I41_10090. Alternatively: Decanoyl-[acp] + NADP+ <=> trans-Dec-2-enoyl-[acp] + NADPH + H+ (R04962, EC 1.3.1.10). Catalysed by enoyl-[acyl-carrier protein] reductase I: K1I41_11015.
Step 17: Decanoyl-[acp] + Malonyl-[acyl-carrier protein] => 3-Oxododecanoyl-[acp]. Decanoyl-[acp] + Malonyl-[acyl-carrier protein] <=> 3-Oxododecanoyl-[acp] + CO2 + Acyl-carrier protein (R04963, EC 2.3.1.179). Catalysed by 3-oxoacyl-[acyl-carrier-protein] synthase II: fabF.
Step 18: 3-Oxododecanoyl-[acp] <=> (3R)-3-Hydroxydodecanoyl-[acyl-carrier protein]. (3R)-3-Hydroxydodecanoyl-[acyl-carrier protein] + NADP+ <=> 3-Oxododecanoyl-[acp] + NADPH + H+ (R04964, EC 1.1.1.100). Catalysed by 3-oxoacyl-[acyl-carrier protein] reductase: fabG.
Step 19: (3R)-3-Hydroxydodecanoyl-[acyl-carrier protein] <=> trans-Dodec-2-enoyl-[acp]. (3R)-3-Hydroxydodecanoyl-[acyl-carrier protein] <=> trans-Dodec-2-enoyl-[acp] + H2O (R04965, EC 4.2.1.59). Catalysed by UDP-3-O-[3-hydroxymyristoyl] N-acetylglucosamine deacetylase / 3-hydroxyacyl-[acyl-carrier-protein] dehydratase: K1I41_09945.
Step 20: trans-Dodec-2-enoyl-[acp] <=> Dodecanoyl-[acyl-carrier protein]. Dodecanoyl-[acyl-carrier protein] + NAD+ <=> trans-Dodec-2-enoyl-[acp] + NADH + H+ (R04724, EC 1.3.1.9). Catalysed by enoyl-[acyl-carrier protein] reductase I: K1I41_11015; enoyl-[acyl-carrier protein] reductase II: K1I41_10090. Alternatively: Dodecanoyl-[acyl-carrier protein] + NADP+ <=> trans-Dodec-2-enoyl-[acp] + NADPH + H+ (R04725, EC 1.3.1.10). Catalysed by enoyl-[acyl-carrier protein] reductase I: K1I41_11015.
Step 21: Dodecanoyl-[acyl-carrier protein] + Malonyl-[acyl-carrier protein] => 3-Oxotetradecanoyl-[acp]. Dodecanoyl-[acyl-carrier protein] + Malonyl-[acyl-carrier protein] <=> 3-Oxotetradecanoyl-[acp] + CO2 + Acyl-carrier protein (R04726, EC 2.3.1.179). Catalysed by 3-oxoacyl-[acyl-carrier-protein] synthase II: fabF.
Step 22: 3-Oxotetradecanoyl-[acp] <=> (3R)-3-Hydroxytetradecanoyl-[acyl-carrier protein]. (3R)-3-Hydroxytetradecanoyl-[acyl-carrier protein] + NADP+ <=> 3-Oxotetradecanoyl-[acp] + NADPH + H+ (R04566, EC 1.1.1.100). Catalysed by 3-oxoacyl-[acyl-carrier protein] reductase: fabG.
Step 23: (3R)-3-Hydroxytetradecanoyl-[acyl-carrier protein] <=> trans-Tetradec-2-enoyl-[acp]. (3R)-3-Hydroxytetradecanoyl-[acyl-carrier protein] <=> trans-Tetradec-2-enoyl-[acp] + H2O (R04568, EC 4.2.1.59). Catalysed by UDP-3-O-[3-hydroxymyristoyl] N-acetylglucosamine deacetylase / 3-hydroxyacyl-[acyl-carrier-protein] dehydratase: K1I41_09945.
Step 24: trans-Tetradec-2-enoyl-[acp] <=> Tetradecanoyl-[acp]. Tetradecanoyl-[acp] + NAD+ <=> trans-Tetradec-2-enoyl-[acp] + NADH + H+ (R04966, EC 1.3.1.9). Catalysed by enoyl-[acyl-carrier protein] reductase I: K1I41_11015; enoyl-[acyl-carrier protein] reductase II: K1I41_10090. Alternatively: Tetradecanoyl-[acp] + NADP+ <=> trans-Tetradec-2-enoyl-[acp] + NADPH + H+ (R04967, EC 1.3.1.10). Catalysed by enoyl-[acyl-carrier protein] reductase I: K1I41_11015.
Step 25: Tetradecanoyl-[acp] + Malonyl-[acyl-carrier protein] => 3-Oxohexadecanoyl-[acp]. Tetradecanoyl-[acp] + Malonyl-[acyl-carrier protein] <=> 3-Oxohexadecanoyl-[acp] + CO2 + Acyl-carrier protein (R04968, EC 2.3.1.179). Catalysed by 3-oxoacyl-[acyl-carrier-protein] synthase II: fabF.
Step 26: 3-Oxohexadecanoyl-[acp] <=> (3R)-3-Hydroxypalmitoyl-[acyl-carrier protein]. (3R)-3-Hydroxypalmitoyl-[acyl-carrier protein] + NADP+ <=> 3-Oxohexadecanoyl-[acp] + NADPH + H+ (R04543, EC 1.1.1.100). Catalysed by 3-oxoacyl-[acyl-carrier protein] reductase: fabG.
Step 27: (3R)-3-Hydroxypalmitoyl-[acyl-carrier protein] <=> trans-Hexadec-2-enoyl-[acp]. (3R)-3-Hydroxypalmitoyl-[acyl-carrier protein] <=> trans-Hexadec-2-enoyl-[acp] + H2O (R04544, EC 4.2.1.59). Catalysed by UDP-3-O-[3-hydroxymyristoyl] N-acetylglucosamine deacetylase / 3-hydroxyacyl-[acyl-carrier-protein] dehydratase: K1I41_09945.
Step 28: trans-Hexadec-2-enoyl-[acp] <=> Hexadecanoyl-[acp]. Hexadecanoyl-[acp] + NAD+ <=> trans-Hexadec-2-enoyl-[acp] + NADH + H+ (R04969, EC 1.3.1.9). Catalysed by enoyl-[acyl-carrier protein] reductase I: K1I41_11015; enoyl-[acyl-carrier protein] reductase II: K1I41_10090. Alternatively: Hexadecanoyl-[acp] + NADP+ <=> trans-Hexadec-2-enoyl-[acp] + NADPH + H+ (R04970, EC 1.3.1.10). Catalysed by enoyl-[acyl-carrier protein] reductase I: K1I41_11015.

Fatty acid biosynthesis, initiation (module M00082, complete in this genome)
Step 1: Acetyl-CoA <=> Malonyl-CoA. ATP + Acetyl-CoA + HCO3- <=> ADP + Orthophosphate + Malonyl-CoA (R00742, EC 6.4.1.2). Catalysed by acetyl-CoA carboxylase, biotin carboxylase subunit: accC (K1I41_02515), accC (K1I41_04940); acetyl-CoA carboxylase carboxyl transferase subunit alpha: K1I41_07470; acetyl-CoA carboxylase carboxyl transferase subunit beta: accD (K1I41_05955); acetyl-CoA carboxylase biotin carboxyl carrier protein: accB (K1I41_02520).
Step 2: Malonyl-CoA => Malonyl-[acyl-carrier protein]. Malonyl-CoA + Acyl-carrier protein <=> CoA + Malonyl-[acyl-carrier protein] (R01626, EC 2.3.1.39). Catalysed by [acyl-carrier-protein] S-malonyltransferase: fabD (K1I41_01650).
Step 3: From the substrate of step 1: Acetyl-CoA => Acetyl-[acyl-carrier protein]. Reaction R01624. No gene is listed for this step.
Step 4: Acetyl-[acyl-carrier protein] + Malonyl-[acyl-carrier protein] => Acetoacetyl-[acp]. Reaction R04355 (fabF), as in step 1 of module M00083.
  Alternative to steps 3-4: Acetyl-CoA + Malonyl-[acyl-carrier protein] => Acetoacetyl-[acp]. Acetyl-CoA + Malonyl-[acyl-carrier protein] <=> Acetoacetyl-[acp] + CoA + CO2 (R10707, EC 2.3.1.180). Catalysed by 3-oxoacyl-[acyl-carrier-protein] synthase III: K1I41_01080, K1I41_02525, K1I41_06935, K1I41_07175.

Further reactions
  Hexadecanoic acid => Palmitoyl-CoA. ATP + Hexadecanoic acid + CoA <=> AMP + Palmitoyl-CoA + Diphosphate (R01280, EC 6.2.1.3). Catalysed by long-chain-fatty-acid---CoA ligase: K1I41_11345.
  Acyl-[acyl-carrier protein] + Malonyl-[acyl-carrier protein] => 3-Oxoacyl-[acyl-carrier protein]. Acyl-[acyl-carrier protein] + Malonyl-[acyl-carrier protein] <=> 3-Oxoacyl-[acyl-carrier protein] + CO2 + Acyl-carrier protein (R02768, EC 2.3.1.179). Catalysed by 3-oxoacyl-[acyl-carrier-protein] synthase II: fabF.
  3-Oxoacyl-[acyl-carrier protein] <=> (3R)-3-Hydroxyacyl-[acyl-carrier protein]. (3R)-3-Hydroxyacyl-[acyl-carrier protein] + NADP+ <=> 3-Oxoacyl-[acyl-carrier protein] + NADPH + H+ (R02767, EC 1.1.1.100). Catalysed by 3-oxoacyl-[acyl-carrier protein] reductase: fabG.
  (3R)-3-Hydroxyacyl-[acyl-carrier protein] <=> trans-2,3-Dehydroacyl-[acyl-carrier protein]. (3R)-3-Hydroxyacyl-[acyl-carrier protein] <=> trans-2,3-Dehydroacyl-[acyl-carrier protein] + H2O (R10208, EC 4.2.1.59). Catalysed by UDP-3-O-[3-hydroxymyristoyl] N-acetylglucosamine deacetylase / 3-hydroxyacyl-[acyl-carrier-protein] dehydratase: K1I41_09945.
  trans-2,3-Dehydroacyl-[acyl-carrier protein] <=> Acyl-[acyl-carrier protein]. Acyl-[acyl-carrier protein] + NAD+ <=> trans-2,3-Dehydroacyl-[acyl-carrier protein] + NADH + H+ (R01403, EC 1.3.1.9). Catalysed by enoyl-[acyl-carrier protein] reductase I: K1I41_11015; enoyl-[acyl-carrier protein] reductase II: K1I41_10090.
  trans-2,3-Dehydroacyl-[acyl-carrier protein] <=> Acyl-[acyl-carrier protein]. Acyl-[acyl-carrier protein] + NADP+ <=> trans-2,3-Dehydroacyl-[acyl-carrier protein] + NADPH + H+ (R01404, EC 1.3.1.10). Catalysed by enoyl-[acyl-carrier protein] reductase I: K1I41_11015.
  Hexadecanoyl-[acp] + Malonyl-[acyl-carrier protein] => 3-Oxostearoyl-[acp]. Hexadecanoyl-[acp] + Malonyl-[acyl-carrier protein] <=> 3-Oxostearoyl-[acp] + Acyl-carrier protein + CO2 (R07762, EC 2.3.1.179). Catalysed by 3-oxoacyl-[acyl-carrier-protein] synthase II: fabF.
  3-Oxostearoyl-[acp] <=> (3R)-3-Hydroxyoctadecanoyl-[acyl-carrier protein]. 3-Oxostearoyl-[acp] + NADPH + H+ <=> (3R)-3-Hydroxyoctadecanoyl-[acyl-carrier protein] + NADP+ (R07763, EC 1.1.1.100). Catalysed by 3-oxoacyl-[acyl-carrier protein] reductase: fabG.
  (2E)-Octadecenoyl-[acp] <=> Octadecanoyl-[acyl-carrier protein]. (2E)-Octadecenoyl-[acp] + NADH + H+ <=> Octadecanoyl-[acyl-carrier protein] + NAD+ (R07765, EC 1.3.1.9). Catalysed by enoyl-[acyl-carrier protein] reductase I: K1I41_11015; enoyl-[acyl-carrier protein] reductase II: K1I41_10090.
  Octadecanoyl-[acyl-carrier protein] => Oleoyl-[acyl-carrier protein]. Octadecanoyl-[acyl-carrier protein] + 2 Reduced ferredoxin + Oxygen + 2 H+ <=> Oleoyl-[acyl-carrier protein] + 2 Oxidized ferredoxin + 2 H2O (R03370, EC 1.14.19.2). Catalysed by acyl-[acyl-carrier protein] desaturase: K1I41_04445.
  Hexadecanoyl-[acp] => Hexadecenoyl-[acyl-carrier protein]. Hexadecanoyl-[acp] + 2 Reduced ferredoxin + Oxygen + 2 H+ <=> Hexadecenoyl-[acyl-carrier protein] + 2 Oxidized ferredoxin + 2 H2O (R08161, EC 1.14.19.2). Catalysed by acyl-[acyl-carrier protein] desaturase: K1I41_04445.
  Long-chain fatty acid => Long-chain acyl-CoA. ATP + Long-chain fatty acid + CoA <=> AMP + Diphosphate + Long-chain acyl-CoA (R00390, EC 6.2.1.3). Catalysed by long-chain-fatty-acid---CoA ligase: K1I41_11345.

Other genes on the map
  K1I41_03055: acyl carrier protein [K02078]
  K1I41_06930: acyl carrier protein [K02078]

Compounds on the reference map, across all species
Acetyl-CoA; Malonyl-CoA; Palmitoyl-CoA; Acyl-[acyl-carrier protein]; Acyl-carrier protein; Hexadecanoic acid; Malonate; Long-chain fatty acid; 3-Oxoacyl-[acyl-carrier protein]; trans-2,3-Dehydroacyl-[acyl-carrier protein]; (9Z)-Octadecenoic acid; Oleoyl-[acyl-carrier protein]; Malonyl-[acyl-carrier protein]; (3R)-3-Hydroxyacyl-[acyl-carrier protein]; Octadecanoic acid; Decanoic acid; Dodecanoic acid; Long-chain acyl-CoA; Acetyl-[acyl-carrier protein]; Octadecanoyl-[acyl-carrier protein]; cis-Dec-3-enoyl-[acp]; But-2-enoyl-[acyl-carrier protein]; (3R)-3-Hydroxybutanoyl-[acyl-carrier protein]; (3R)-3-Hydroxydecanoyl-[acyl-carrier protein]; (3R)-3-Hydroxyoctanoyl-[acyl-carrier protein]; (3R)-3-Hydroxypalmitoyl-[acyl-carrier protein]; (3R)-3-Hydroxytetradecanoyl-[acyl-carrier protein]; Dodecanoyl-[acyl-carrier protein]; Acetoacetyl-[acp]; Butyryl-[acp]; 3-Oxohexanoyl-[acp]; (3R)-3-Hydroxyhexanoyl-[acyl-carrier protein]; trans-Hex-2-enoyl-[acp]; Hexanoyl-[acp]; 3-Oxooctanoyl-[acp]; trans-Oct-2-enoyl-[acp]; Octanoyl-[acp]; 3-Oxodecanoyl-[acp]; trans-Dec-2-enoyl-[acp]; Decanoyl-[acp]; 3-Oxododecanoyl-[acp]; (3R)-3-Hydroxydodecanoyl-[acyl-carrier protein]; trans-Dodec-2-enoyl-[acp]; 3-Oxotetradecanoyl-[acp]; trans-Tetradec-2-enoyl-[acp]; Tetradecanoyl-[acp]; 3-Oxohexadecanoyl-[acp]; trans-Hexadec-2-enoyl-[acp]; Hexadecanoyl-[acp]; Octanoic acid; Tetradecanoic acid; (9Z)-Hexadecenoic acid; 3-Oxostearoyl-[acp]; (3R)-3-Hydroxyoctadecanoyl-[acyl-carrier protein]; (2E)-Octadecenoyl-[acp]; Hexadecenoyl-[acyl-carrier protein]; Long-chain acyl-[acyl-carrier protein]; n-7 Unsaturated acyl-[acyl-carrier protein]

Modules complete in this genome
  beta-Oxidation, acyl-CoA synthesis (M00086)
  Fatty acid biosynthesis, initiation (M00082)
  Fatty acid biosynthesis, elongation (M00083)

Related pathways
  Citrate cycle (TCA cycle); Fatty acid degradation; beta-Alanine metabolism; Glycerolipid metabolism; Glycerophospholipid metabolism; Pyruvate metabolism; Lipoic acid metabolism
